A KEGG organism pathway
Organism: Streptococcus nidrosiense (Prokaryotes > Bacteria > Bacilli > Streptococcus)
The steps and any description are KEGG's general ones. This genome's genes are matched to them by orthology.
Only part of this genome's gene assignments is listed here.

[Reactions]
- Choline phosphate => CDP-choline. CTP + Choline phosphate <=> Diphosphate + CDP-choline (R01890, EC 2.7.7.15). Catalysed by choline-phosphate cytidylyltransferase: AAFQ93_06190.
- D-Alanine + (DAG)1 (Glc)2 (GlcNAc)1 (Gro)2 (*)1 (P)2 => (Ala)1 (DAG)1 (Glc)2 (GlcNAc)1 (Gro)2 (*)1 (P)2. ATP + D-Alanine + G13185 <=> AMP + Diphosphate + G13186 (R12812, EC 6.1.1.13). Catalysed by D-alanine--poly(phosphoribitol) ligase subunit 1: dltA (AAFQ93_01060); D-alanine transfer protein: dltD (AAFQ93_01045); D-alanine--poly(phosphoribitol) ligase subunit 2: dltC (AAFQ93_01050).
- D-Alanine + (DAG)1 (Gal)2 (Glc)1 (Gro)2 (*)1 (P)2 => (Ala)1 (DAG)1 (Gal)2 (Glc)1 (Gro)2 (*)1 (P)2. ATP + D-Alanine + G13192 <=> AMP + Diphosphate + G13193 (R12904, EC 6.1.1.13). Catalysed by D-alanine--poly(phosphoribitol) ligase subunit 1: dltA; D-alanine transfer protein: dltD; D-alanine--poly(phosphoribitol) ligase subunit 2: dltC.
- D-Alanine + alpha-Glycosylated WTA => (Ala)1 (Glc)1 (GlcNAc)1 (Gro)2 (ManNAc)1 (*)1 (P)2 (PP-Und)1. ATP + D-Alanine + alpha-Glycosylated WTA <=> AMP + Diphosphate + G13180 (R12863, EC 6.1.1.13). Catalysed by D-alanine--poly(phosphoribitol) ligase subunit 1: dltA; D-alanine transfer protein: dltD; D-alanine--poly(phosphoribitol) ligase subunit 2: dltC.
- D-Alanine + beta-Glycosylated WTA => (Ala)1 (Glc)1 (GlcNAc)1 (Gro)1 (ManNAc)1 (Rib-ol)2 (*)1 (P)3 (PP-Und)1. ATP + D-Alanine + beta-Glycosylated WTA <=> AMP + Diphosphate + G13171 (R12867, EC 6.1.1.13). Catalysed by D-alanine--poly(phosphoribitol) ligase subunit 1: dltA; D-alanine transfer protein: dltD; D-alanine--poly(phosphoribitol) ligase subunit 2: dltC.
- D-Alanine + alpha-O-GlcNAcylated WTA => (Ala)1 (GlcNAc)2 (Gro)2 (ManNAc)1 (Rib-ol)1 (*)1 (P)3 (PP-Und)1. ATP + D-Alanine + alpha-O-GlcNAcylated WTA <=> AMP + Diphosphate + G13175 (R12871, EC 6.1.1.13). Catalysed by D-alanine--poly(phosphoribitol) ligase subunit 1: dltA; D-alanine transfer protein: dltD; D-alanine--poly(phosphoribitol) ligase subunit 2: dltC.
- D-Alanine + beta-O-GlcNAcylated WTA => (Ala)1 (GlcNAc)2 (Gro)2 (ManNAc)1 (Rib-ol)1 (*)1 (P)3 (PP-Und)1. ATP + D-Alanine + beta-O-GlcNAcylated WTA <=> AMP + Diphosphate + G13177 (R12873, EC 6.1.1.13). Catalysed by D-alanine--poly(phosphoribitol) ligase subunit 1: dltA; D-alanine transfer protein: dltD; D-alanine--poly(phosphoribitol) ligase subunit 2: dltC.
- D-Alanine + (GlcNAc)2 (Gro)2 (ManNAc)1 (Rib-ol)1 (*)1 (P)3 (PP-Und)1 => (Ala)1 (GlcNAc)2 (Gro)2 (ManNAc)1 (Rib-ol)1 (*)1 (P)3 (PP-Und)1. ATP + D-Alanine + G13178 <=> AMP + Diphosphate + G13179 (R12875, EC 6.1.1.13). Catalysed by D-alanine--poly(phosphoribitol) ligase subunit 1: dltA; D-alanine transfer protein: dltD; D-alanine--poly(phosphoribitol) ligase subunit 2: dltC.
- UDP-N-acetyl-alpha-D-glucosamine => UDP-2-acetamido-4-dehydro-2,6-dideoxyglucose. UDP-N-acetyl-alpha-D-glucosamine <=> UDP-2-acetamido-4-dehydro-2,6-dideoxyglucose + H2O (R10266, EC 4.2.1.135). Catalysed by UDP-N-acetylglucosamine 4,6-dehydratase: AAFQ93_02220.
- UDP-D-glucose + 1,2-Diacyl-sn-glycerol => alpha-Glc-DAG. UDP-D-glucose + 1,2-Diacyl-sn-glycerol <=> UDP + alpha-Glc-DAG (R12902, EC 2.4.1.337). Catalysed by 1,2-diacylglycerol 3-alpha-glucosyltransferase: AAFQ93_05995.
- UDP-D-galactose + alpha-Glc-DAG => GalGlc-DAG. UDP-D-galactose + alpha-Glc-DAG <=> UDP + GalGlc-DAG (R12903, EC 2.4.1.-). Catalysed by 1,2-diacylglycerol-3-alpha-glucose alpha-1,2-galactosyltransferase: AAFQ93_05990.

[Other genes on the map]
- AAFQ93_01195: LCP family protein [K01005; EC 2.7.8.-]
- AAFQ93_04845: LCP family protein [K01005; EC 2.7.8.-]

Name of this pathway: Teichoic acid biosynthesis - Streptococcus nidrosiense
KEGG pathway snid00552
Class: Metabolism > Glycan biosynthesis and metabolism
